Pyrimidine metabolism in Methylovorus sp. (strain MP688)
Subsystem of Path2Models BMID000000141357, a genome-scale metabolic model of Methylovorus sp. (strain MP688). It holds 50 reactions and 58 genes.
The model assigns no subsystems; reactions are grouped by the KEGG pathway of their KEGG reaction, so a group may be only a fragment of its pathway. Arrows are two-way because the pipeline did not curate directions.

- UDP + ADP ⇌ ATP + UMP(2-) in the intracellular. ATP:UMP phosphotransferase (EC 2.7.4.14, 2.7.4.22, 2.7.4.25, 2.7.4.4), encoded by MPQ_1482 or MPQ_1161 or MetaCyc_GHJT_1161_MONOMER or MetaCyc_GHJT_1482_MONOMER or MetaCyc_GHJT_1553_MONOMER. KEGG R00158.
- uracil + 5-phosphoribosyl diphosphate ⇌ diphosphate(3-) + UMP(2-) in the intracellular. UMP:diphosphate phospho-alpha-D-ribosyltransferase (EC 2.4.2.9), encoded by MPQ_0654 or MetaCyc_GHJT_654_MONOMER. KEGG R00966.
- orotate + 5-phosphoribosyl diphosphate ⇌ diphosphate(3-) + orotidine 5'-phosphate(3-) in the intracellular. Orotidine-5'-phosphate:diphosphate phospho-alpha-D-ribosyl-transferase (EC 2.4.2.10), encoded by MPQ_2476 or MetaCyc_GHJT_2476_MONOMER. KEGG R01870.
- H(+) + orotidine 5'-phosphate(3-) ⇌ CO(2) + UMP(2-) in the intracellular. orotidine-5'-phosphate carboxy-lyase (UMP-forming) (EC 4.1.1.23), encoded by MPQ_1156 or MetaCyc_GHJT_1156_MONOMER. KEGG R00965.
- H2O + UMP(2-) ⇌ uridine + phosphate in the intracellular. Uridine 5'-monophosphate phosphohydrolase (EC 3.1.3.1, 3.1.3.2, 3.1.3.25, 3.1.3.31, 3.1.3.5, 3.1.4.16), encoded by MPQ_1027. KEGG R00963.
- H(+) + uridine + GTP ⇌ H(+) + GDP(2-) + UMP(2-) in the intracellular. GTP:uridine 5'-phosphotransferase (EC 2.7.1.48), no gene assigned. KEGG R00968.
- H(+) + cytidine + GTP ⇌ H(+) + GDP(2-) + CMP in the intracellular. GTP:cytidine 5'-phosphotransferase (EC 2.7.1.-, 2.7.1.48), no gene assigned. KEGG R00517.
- H(+) + diphosphate(3-) + UMP(2-) ⇌ UTP (3-) + H2O in the intracellular. Uridine triphosphate pyrophosphohydrolase (EC 3.1.3.31, 3.1.4.1, 3.6.1.19, 3.6.1.23, 3.6.1.8, 3.6.1.9), encoded by MPQ_0046. KEGG R00662.
- diphosphate(3-) + A 3'-phosphopolynucleotide ⇌ UTP (3-) + A 3'-phosphopolynucleotide in the intracellular. UTP:RNA uridylyltransferase (EC 2.7.7.48, 2.7.7.52, 2.7.7.6), encoded by MPQ_0052 or MPQ_0313 or MPQ_0314 or MPQ_0345. KEGG R00443.
- UDP + A 3'-phosphopolynucleotide ⇌ A 3'-phosphopolynucleotide + phosphate in the intracellular. polyribonucleotide:phosphate uridylyltransferase (EC 2.7.7.8), encoded by MPQ_0080. KEGG R00438.
- A 3'-phosphopolynucleotide + CTP(3-) ⇌ diphosphate(3-) + A 3'-phosphopolynucleotide in the intracellular. CTP:RNA cytidylyltransferase (DNA-directed) (EC 2.7.7.48, 2.7.7.6), encoded by MPQ_0052 or MPQ_0313 or MPQ_0314 or MPQ_0345. KEGG R00442.
- CDP + A 3'-phosphopolynucleotide ⇌ A 3'-phosphopolynucleotide + phosphate in the intracellular. polyribonucleotide:phosphate cytidylyltransferase (EC 2.7.7.8), encoded by MPQ_0080. KEGG R00440.
- diphosphate(3-) + DNA ⇌ dCTP(3-) + DNA in the intracellular. Deoxycytidine triphosphate:DNA deoxynucleotidyltransferase (DNA-directed) (EC 2.7.7.7), encoded by MPQ_0002 or MPQ_0252 or MPQ_0405 or MPQ_0597 or MPQ_1454 or MPQ_1523 or MPQ_1674 or MPQ_1750 or MPQ_2740. KEGG R00377.
- H(+) + ATP + dCDP ⇌ dCTP(3-) + ADP in the intracellular. ATP:dCDP phosphotransferase (EC 2.7.4.6), encoded by MPQ_1719 or MetaCyc_GHJT_1719_MONOMER. KEGG R02326.
- H(+) + H2O + dCTP(3-) ⇌ NH4(+) + dUTP(3-) in the intracellular. dCTP aminohydrolase (EC 3.5.4.13, 3.5.4.14), encoded by MPQ_1147 or MetaCyc_GHJT_1147_MONOMER. KEGG R02325.
- H2O + dUTP(3-) ⇌ H(+) + diphosphate(3-) + dUMP in the intracellular. dUTP nucleotidohydrolase (EC 3.6.1.19, 3.6.1.23), encoded by MPQ_0353 or MPQ_0046 or MetaCyc_GHJT_353_MONOMER. KEGG R02100.
- dUDP + ADP ⇌ dUMP + ATP in the intracellular. ATP:dUMP phosphotransferase (EC 2.7.4.14, 2.7.4.22, 2.7.4.25, 2.7.4.4, 2.7.4.9, 2.7.4.-), encoded by MPQ_1455. KEGG R02098.
- (6R)-5,10-methylenetetrahydrofolate + dUMP ⇌ dTMP + dihydrofolate(2-) in the intracellular. 5,10-Methylenetetrahydrofolate:dUMP C-methyltransferase (EC 2.1.1.45), encoded by MPQ_0914 or MetaCyc_GHJT_914_MONOMER. KEGG R02101.
- dTDP + ADP ⇌ dTMP + ATP in the intracellular. ATP:dTMP phosphotransferase (EC 2.7.4.12, 2.7.4.9), encoded by MPQ_1455 or MetaCyc_GHJT_1455_MONOMER. KEGG R02094.
- H2O + dTMP ⇌ thymidine + phosphate in the intracellular. Thymidylate 5'-phosphohydrolase (EC 3.1.3.35, 3.1.3.5), encoded by MPQ_1027. KEGG R01569.
- H(+) + dTMP + ADP ⇌ ATP + thymidine in the intracellular. ATP:thymidine 5'-phosphotransferase (EC 2.7.1.21), no gene assigned. KEGG R01567.
- thymidine + phosphate ⇌ thymine + 2-deoxy-alpha-D-ribose 1-phosphate(2-) in the intracellular. thymidine:phosphate deoxy-alpha-D-ribosyltransferase (EC 2.4.2.2, 2.4.2.4), no gene assigned. KEGG R01570.
- diphosphate(3-) + DNA ⇌ dTTP(3-) + DNA in the intracellular. deoxythymidine triphosphate:DNA deoxynucleotidyltransferase (DNA-directed) (EC 2.7.7.7), encoded by MPQ_0002 or MPQ_0252 or MPQ_0405 or MPQ_0597 or MPQ_1454 or MPQ_1523 or MPQ_1674 or MPQ_1750 or MPQ_2740. KEGG R00378.
- H(+) + dTDP + ATP ⇌ dTTP(3-) + ADP in the intracellular. ATP:dTDP phosphotransferase (EC 2.7.4.6), encoded by MPQ_1719. KEGG R02093.
- H(+) + ATP + dUDP ⇌ dUTP(3-) + ADP in the intracellular. ATP:dUDP phosphotransferase (EC 2.7.4.6), encoded by MPQ_1719 or MetaCyc_GHJT_1719_MONOMER. KEGG R02331.
- H(+) + H2O + CTP(3-) ⇌ UTP (3-) + NH4(+) in the intracellular. CTP aminohydrolase (EC 3.5.4.13), encoded by MPQ_1147. KEGG R00568.
- 2 H(+) + CTP(3-) + ADP + phosphate ⇌ UTP (3-) + NH4(+) + ATP in the intracellular. UTP:ammonia ligase (ADP-forming) (EC 6.3.4.2), encoded by MPQ_0895. KEGG R00571.
- H(+) + H2O + cytosine ⇌ NH4(+) + uracil in the intracellular. Cytosine aminohydrolase (EC 3.5.4.1), no gene assigned. KEGG R00974.
- H(+) + H2O + cytidine ⇌ NH4(+) + uridine in the intracellular. Cytidine aminohydrolase (EC 3.5.4.5), no gene assigned. KEGG R01878.
- uridine + phosphate ⇌ uracil + alpha-D-ribose 1-phosphate(2-) in the intracellular. Uridine:phosphate alpha-D-ribosyltransferase (EC 2.4.2.2, 2.4.2.3), no gene assigned. KEGG R01876.
- H(+) + ADP + UMP(2-) ⇌ uridine + ATP in the intracellular. ATP:uridine 5'-phosphotransferase (EC 2.7.1.48), no gene assigned. KEGG R00964.
- H(+) + UDP + ATP ⇌ UTP (3-) + ADP in the intracellular. ATP:UDP phosphotransferase (EC 2.7.4.6), encoded by MPQ_1719 or MetaCyc_GHJT_1719_MONOMER. KEGG R00156.
- 2 H(+) + CTP(3-) + ADP + L-glutamate + phosphate ⇌ UTP (3-) + H2O + ATP + L-glutamine zwitterion in the intracellular. UTP:L-glutamine amido-ligase (ADP-forming) (EC 6.3.4.2), encoded by MPQ_0895 or MetaCyc_GHJT_895_MONOMER. KEGG R00573.
- H2O + 2 ATP + L-glutamine zwitterion + bicarbonate ⇌ 2 H(+) + carbamoyl phosphate(2-) + 2 ADP + L-glutamate + phosphate in the intracellular. hydrogen-carbonate:L-glutamine amido-ligase (ADP-forming, carbamate-phosphorylating) (EC 6.3.5.5), encoded by MPQ_1888 or MPQ_1889 or MetaCyc_GHJT_1888_MONOMER or MetaCyc_GHJT_1889_MONOMER. KEGG R00575.
- H(+) + N-carbamoyl-L-aspartate(2-) + phosphate ⇌ carbamoyl phosphate(2-) + L-aspartate(1-) in the intracellular. carbamoyl-phosphate:L-aspartate carbamoyltransferase (EC 2.1.3.2), encoded by MPQ_0653 or MetaCyc_GHJT_653_MONOMER. KEGG R01397.
- orotate + succinate(2-) ⇌ (S)-dihydroorotate + fumarate(2-) in the intracellular. (S)-dihydroorotate:fumarate oxidoreductase (EC 1.3.98.1), encoded by MPQ_2194 or MetaCyc_GHJT_2194_MONOMER. KEGG R01867.
- H2O + (S)-dihydroorotate ⇌ H(+) + N-carbamoyl-L-aspartate(2-) in the intracellular. (S)-dihydroorotate amidohydrolase (EC 3.5.2.3), encoded by MPQ_0652 or MPQ_2267 or MetaCyc_GHJT_2267_MONOMER. KEGG R01993.
- orotate + a quinol ⇌ a quinone + (S)-dihydroorotate in the intracellular. (S)-dihydroorotate:quinone oxidoreductase (EC 1.3.5.2), encoded by MPQ_2194. KEGG R01868.
- H(+) + NADH(2-) + orotate ⇌ (S)-dihydroorotate + NAD(+) in the intracellular. (S)-dihydroorotate:NAD+ oxidoreductase (EC 1.3.1.14, 1.3.3.2, 1.3.99.11), encoded by MPQ_2194 or MetaCyc_GHJT_2194_MONOMER. KEGG R01869.
- H2O + CMP ⇌ cytidine + phosphate in the intracellular. Cytidine-5'-monophosphate phosphohydrolase (EC 3.1.3.1, 3.1.3.2, 3.1.3.5), encoded by MPQ_1027. KEGG R00511.
- H(+) + CMP + ADP ⇌ ATP + cytidine in the intracellular. ATP:cytidine 5'-phosphotransferase (EC 2.7.1.-, 2.7.1.48, 2.7.1.76), no gene assigned. KEGG R00513.
- thioredoxin + UDP ⇌ thioredoxin disulfide + H2O + dUDP in the intracellular. 2'-Deoxyuridine 5'-diphosphate:oxidized-thioredoxin 2'-oxidoreductase (EC 1.17.4.1), encoded by MPQ_1143 or MPQ_1144 or MPQ_2570. KEGG R02018.
- H(+) + thioredoxin disulfide + NADPH ⇌ thioredoxin + NADP(+) in the intracellular. NADPH:oxidized-thioredoxin oxidoreductase (EC 1.6.4.5, 1.8.1.9), encoded by MPQ_1257 or MetaCyc_GHJT_1257_MONOMER. KEGG R02016.
- thioredoxin + CDP ⇌ thioredoxin disulfide + H2O + dCDP in the intracellular. 2'-Deoxycytidine diphosphate:oxidized-thioredoxin 2'-oxidoreductase (EC 1.17.4.1), encoded by MPQ_1143 or MPQ_1144 or MPQ_2570 or MetaCyc_GHJT_1143_MONOMER or MetaCyc_GHJT_1144_MONOMER or MetaCyc_GHJT_2570_MONOMER. KEGG R02024.
- dCDP + ADP ⇌ dCMP(2-) + ATP in the intracellular. ATP:dCMP phosphotransferase (EC 2.7.4.14, 2.7.4.25, 2.7.4.-), encoded by MPQ_1161 or MetaCyc_GHJT_1161_MONOMER. KEGG R01665.
- H2O + dCMP(2-) ⇌ 2'-deoxycytidine + phosphate in the intracellular. 2'-Deoxycytidine 5'-monophosphate phosphohydrolase (EC 3.1.3.-, 3.1.3.5), encoded by MPQ_1027. KEGG R01664.
- H2O + dCDP ⇌ H(+) + dCMP(2-) + phosphate in the intracellular. dCDP nucleotidohydrolase (EC 3.6.1.12, 3.6.1.15, 3.6.1.19, 3.6.1.6, 3.6.1.9), encoded by MPQ_1161. KEGG R01667.
- H(+) + CDP + ATP ⇌ CTP(3-) + ADP in the intracellular. ATP:CDP phosphotransferase (EC 2.7.4.3, 2.7.4.6), encoded by MPQ_1719 or MetaCyc_GHJT_1719_MONOMER. KEGG R00570.
- H2O + CTP(3-) ⇌ H(+) + CDP + phosphate in the intracellular. CTP phosphohydrolase (EC 3.1.3.2, 3.1.3.8, 3.1.4.16, 3.1.4.37, 3.6.1.15, 3.6.1.28, 3.6.1.3, 3.6.1.5, 3.6.1.6, 3.6.1.9, 3.6.3.44, 3.6.4.1, 3.6.4.12, 3.6.4.13, 3.6.4.2, 3.6.4.8, 3.6.4.9), no gene assigned. KEGG R00569.
- CDP + ADP ⇌ ATP + CMP in the intracellular. ATP:CMP phosphotransferase (EC 2.7.4.14, 2.7.4.25, 2.7.4.3), encoded by MPQ_1161 or MetaCyc_GHJT_1161_MONOMER. KEGG R00512.